Gut microbiome atlas model msp_1984: Transport
Organism: unclassified Muribaculaceae (metagenomic species pangenome msp_1984)
141 reactions.
The model file names no subsystems; reactions are grouped by the subsystem or pathway that their identifiers have in BiGG, VMH, KEGG or MetaCyc, so a group may be only a fragment of its pathway.

- 0.5 O2 [cytosol] + 4 H+ [cytosol] + 2 Cytochrome c2+ [cytosol] => H2O [cytosol] + 2 Cytochrome c3+ [cytosol] + 2 H+ [extracellularC]. cytochrome-c oxidase (2 protons translocated) (EC 1.9.3.1), no gene assigned.
- Cl- [boundary] <=> Cl- [cytosol]. t_Cl, no gene assigned.
- Sulfate [boundary] <=> Sulfate [cytosol]. t_Sulfate, no gene assigned.
- Cu2+ [boundary] <=> Cu2+ [cytosol]. t_Cu2+, no gene assigned.
- Mg [boundary] <=> Mg [cytosol]. t_Mg, no gene assigned.
- Ca2+ [boundary] <=> Ca2+ [cytosol]. t_Ca2+, no gene assigned.
- NH3 [boundary] <=> NH3 [cytosol]. t_NH3, no gene assigned.
- H2O [boundary] <=> H2O [cytosol]. t_H2O, no gene assigned.
- Biomass [boundary] <=> Biomass [cytosol]. t_Biomass, no gene assigned.
- Butyrate [boundary] <=> Butyrate [cytosol]. t_Butyrate, no gene assigned.
- D-Lactate [boundary] <=> D-Lactate [cytosol]. t_D-Lactate, no gene assigned.
- Formate [boundary] <=> Formate [cytosol]. t_Formate, no gene assigned.
- Phosphate [boundary] <=> Phosphate [cytosol]. t_Phosphate, no gene assigned.
- Propionate [boundary] <=> Propionate [cytosol]. t_Propionate, no gene assigned.
- O2 [boundary] <=> O2 [cytosol]. t_O2, no gene assigned.
- D-Glucose [boundary] <=> D-Glucose [cytosol]. t_D-Glucose, no gene assigned.
- CO2 [boundary] <=> CO2 [cytosol]. t_CO2, no gene assigned.
- Acetate [boundary] <=> Acetate [cytosol]. t_Acetate, no gene assigned.
- Succinate [boundary] <=> Succinate [cytosol]. t_Succinate, no gene assigned.
- H2S [boundary] <=> H2S [cytosol]. t_H2S, no gene assigned.
- Fe2+ [boundary] <=> Fe2+ [cytosol]. t_Fe2, no gene assigned.
- fe3 [boundary] <=> fe3 [cytosol]. t_fe3, no gene assigned.
- Acetaldehyde [boundary] <=> Acetaldehyde [cytosol]. t_Acetaldehyde, no gene assigned.
- Adenosine [boundary] <=> Adenosine [cytosol]. t_Adenosine, no gene assigned.
- AMP [boundary] <=> AMP [cytosol]. t_AMP, no gene assigned.
- Amylotriose [boundary] <=> Amylotriose [cytosol]. t_Amylotriose, no gene assigned.
- BIOT [boundary] <=> BIOT [cytosol]. t_BIOT, no gene assigned.
- Cytidine [boundary] <=> Cytidine [cytosol]. t_Cytidine, no gene assigned.
- Cytosine [boundary] <=> Cytosine [cytosol]. t_Cytosine, no gene assigned.
- D-Alanine [boundary] <=> D-Alanine [cytosol]. t_DAlanine, no gene assigned.
- Deoxyadenosine [boundary] <=> Deoxyadenosine [cytosol]. t_Deoxyadenosine, no gene assigned.
- Deoxycytidine [boundary] <=> Deoxycytidine [cytosol]. t_Deoxycytidine, no gene assigned.
- Deoxyguanosine [boundary] <=> Deoxyguanosine [cytosol]. t_Deoxyguanosine, no gene assigned.
- Deoxyinosine [boundary] <=> Deoxyinosine [cytosol]. t_Deoxyinosine, no gene assigned.
- Deoxyuridine [boundary] <=> Deoxyuridine [cytosol]. t_Deoxyuridine, no gene assigned.
- D-Ribose [boundary] <=> D-Ribose [cytosol]. t_DRibose, no gene assigned.
- D-Serine [boundary] <=> D-Serine [cytosol]. t_DSerine, no gene assigned.
- Glycerol [boundary] <=> Glycerol [cytosol]. t_Glycerol, no gene assigned.
- GSH [boundary] <=> GSH [cytosol]. t_GSH, no gene assigned.
- Guanine [boundary] <=> Guanine [cytosol]. t_Guanine, no gene assigned.
- H2S2O3 [boundary] <=> H2S2O3 [cytosol]. t_H2S2O3, no gene assigned.
- Heme [boundary] <=> Heme [cytosol]. t_Heme, no gene assigned.
- Homocysteine [boundary] <=> Homocysteine [cytosol]. t_Homocysteine, no gene assigned.
- HYXN [boundary] <=> HYXN [cytosol]. t_HYXN, no gene assigned.
- Inosine [boundary] <=> Inosine [cytosol]. t_Inosine, no gene assigned.
- LACT [boundary] <=> LACT [cytosol]. t_LACT, no gene assigned.
- L-Alanine [boundary] <=> L-Alanine [cytosol]. t_LAlanine, no gene assigned.
- L-Arabinose [boundary] <=> L-Arabinose [cytosol]. t_LArabinose, no gene assigned.
- L-Arginine [boundary] <=> L-Arginine [cytosol]. t_LArginine, no gene assigned.
- L-Asparagine [boundary] <=> L-Asparagine [cytosol]. t_LAsparagine, no gene assigned.
- L-Aspartate [boundary] <=> L-Aspartate [cytosol]. t_LAspartate, no gene assigned.
- L-Cysteine [boundary] <=> L-Cysteine [cytosol]. t_LCysteine, no gene assigned.
- L-Glutamate [boundary] <=> L-Glutamate [cytosol]. t_LGlutamate, no gene assigned.
- L-Glutamine [boundary] <=> L-Glutamine [cytosol]. t_LGlutamine, no gene assigned.
- L-Histidine [boundary] <=> L-Histidine [cytosol]. t_LHistidine, no gene assigned.
- L-Inositol [boundary] <=> L-Inositol [cytosol]. t_LInositol, no gene assigned.
- L-Isoleucine [boundary] <=> L-Isoleucine [cytosol]. t_LIsoleucine, no gene assigned.
- L-Leucine [boundary] <=> L-Leucine [cytosol]. t_LLeucine, no gene assigned.
- L-Lysine [boundary] <=> L-Lysine [cytosol]. t_LLysine, no gene assigned.
- L-Methionine [boundary] <=> L-Methionine [cytosol]. t_LMethionine, no gene assigned.
- L-Phenylalanine [boundary] <=> L-Phenylalanine [cytosol]. t_LPhenylalanine, no gene assigned.
- L-Threonine [boundary] <=> L-Threonine [cytosol]. t_LThreonine, no gene assigned.
- L-Tryptophan [boundary] <=> L-Tryptophan [cytosol]. t_LTryptophan, no gene assigned.
- L-Tyrosine [boundary] <=> L-Tyrosine [cytosol]. t_LTyrosine, no gene assigned.
- L-Valine [boundary] <=> L-Valine [cytosol]. t_LValine, no gene assigned.
- Maltose [boundary] <=> Maltose [cytosol]. t_Maltose, no gene assigned.
- Niacin [boundary] <=> Niacin [cytosol]. t_Niacin, no gene assigned.
- PPi [boundary] <=> PPi [cytosol]. t_PPi, no gene assigned.
- XAN [boundary] <=> XAN [cytosol]. t_XAN, no gene assigned.
- 5'-Deoxyadenosine [boundary] <=> 5'-Deoxyadenosine [cytosol]. t_5Deoxyadenosine, no gene assigned.
- Acetoacetate [boundary] <=> Acetoacetate [cytosol]. t_Acetoacetate, no gene assigned.
- Cys-Gly [boundary] <=> Cys-Gly [cytosol]. t_CysGly, no gene assigned.
- Dulcose [boundary] <=> Dulcose [cytosol]. t_Dulcose, no gene assigned.
- Glycine [boundary] <=> Glycine [cytosol]. t_Glycine, no gene assigned.
- Glycolaldehyde [boundary] <=> Glycolaldehyde [cytosol]. t_Glycolaldehyde, no gene assigned.
- L-Proline [boundary] <=> L-Proline [cytosol]. t_LProline, no gene assigned.
- Maltohexaose [boundary] <=> Maltohexaose [cytosol]. t_Maltohexaose, no gene assigned.
- Methanol [boundary] <=> Methanol [cytosol]. t_Methanol, no gene assigned.
- N-Acetyl-D-glucosamine [boundary] <=> N-Acetyl-D-glucosamine [cytosol]. t_NAcetylDglucosamine, no gene assigned.
- Putrescine [boundary] <=> Putrescine [cytosol]. t_Putrescine, no gene assigned.
- Pyridoxal [boundary] <=> Pyridoxal [cytosol]. t_Pyridoxal, no gene assigned.
- Riboflavin [boundary] <=> Riboflavin [cytosol]. t_Riboflavin, no gene assigned.
- Sorbitol [boundary] <=> Sorbitol [cytosol]. t_Sorbitol, no gene assigned.
- Spermidine [boundary] <=> Spermidine [cytosol]. t_Spermidine, no gene assigned.
- Sucrose [boundary] <=> Sucrose [cytosol]. t_Sucrose, no gene assigned.
- Taurine [boundary] <=> Taurine [cytosol]. t_Taurine, no gene assigned.
- Thiamin [boundary] <=> Thiamin [cytosol]. t_Thiamin, no gene assigned.
- Uracil [boundary] <=> Uracil [cytosol]. t_Uracil, no gene assigned.
- Uridine [boundary] <=> Uridine [cytosol]. t_Uridine, no gene assigned.
- Mn2+ [boundary] <=> Mn2+ [cytosol]. t_Mn2+, no gene assigned.
- Fumarate [boundary] <=> Fumarate [cytosol]. t_Fumarate, no gene assigned.
- Adenine [boundary] <=> Adenine [cytosol]. t_Adenine, no gene assigned.
- Nicotinamide [boundary] <=> Nicotinamide [cytosol]. t_Nicotinamide, no gene assigned.
- Co2+ [boundary] <=> Co2+ [cytosol]. t_Co2+, no gene assigned.
- D-Glutamate [boundary] <=> D-Glutamate [cytosol]. t_D-Glutamate, no gene assigned.
- Chorismate [boundary] <=> Chorismate [cytosol]. t_Chorismate, no gene assigned.
- Folate [boundary] <=> Folate [cytosol]. t_Folate, no gene assigned.
- N-Acetyl-D-mannosamine [boundary] <=> N-Acetyl-D-mannosamine [cytosol]. t_N-Acetyl-D-mannosamine, no gene assigned.
- Siroheme [boundary] <=> Siroheme [cytosol]. t_Siroheme, no gene assigned.
- Menaquinone 7 [boundary] <=> Menaquinone 7 [cytosol]. t_Menaquinone 7, no gene assigned.
- NADH [cytosol] + 5 H+ [cytosol] + Menaquinone 7 [cytosol] => NAD [cytosol] + mql7 [cytosol] + 4 H+ [extracellularC]. NADH dehydrogenase (menaquinone-7 & 4 protons) (EC 1.6.5.3), no gene assigned.
- NADH [cytosol] + 3 H+ [cytosol] + Menaquinone 7 [cytosol] => NAD [cytosol] + mql7 [cytosol] + 2 H+ [extracellularC]. NADH dehydrogenase (Menaquinone 7 & 2 protons), no gene assigned.
- 2-Demethylmenaquinone 8 [boundary] <=> 2-Demethylmenaquinone 8 [cytosol]. t_2-Demethylmenaquinone 8, no gene assigned.
- NADH [cytosol] + 2-Demethylmenaquinone 8 [cytosol] + H+ [extracellularC] => NAD [cytosol] + 2-Demethylmenaquinol 8 [cytosol]. NADH dehydrogenase (demethylmenaquinone-8 & 3 protons) (periplasm) (EC 1.6.5.3), no gene assigned.
- NADH [cytosol] + 3.8 H+ [cytosol] + 2-Demethylmenaquinone 8 [cytosol] => NAD [cytosol] + 2-Demethylmenaquinol 8 [cytosol] + 2.8 H+ [extracellularC]. NADH dehydrogenase (demethylmenaquinone-8 & 2.8 protons) (EC 1.6.5.3), no gene assigned.
- Menaquinone 8 [boundary] <=> Menaquinone 8 [cytosol]. t_Menaquinone 8, no gene assigned.
- NADH [cytosol] + 4 H+ [cytosol] + Menaquinone 8 [cytosol] => NAD [cytosol] + Menaquinol 8 [cytosol] + 3 H+ [extracellularC]. NADH dehydrogenase (menaquinone-8 & 3 protons) (periplasm) (EC 1.6.5.3), no gene assigned.
- NADH [cytosol] + 3 H+ [cytosol] + Menaquinone 8 [cytosol] => NAD [cytosol] + Menaquinol 8 [cytosol] + 2 H+ [extracellularC]. NADH dehydrogenase (menaquinone-8 & 2 protons) (EC 1.6.5.3), no gene assigned.
- Ubiquinone-8 [boundary] <=> Ubiquinone-8 [cytosol]. t_Ubiquinone-8, no gene assigned.
- 2-Oxobutyrate [boundary] <=> 2-Oxobutyrate [cytosol]. t_2-Oxobutyrate, no gene assigned.
- 3MOP [boundary] <=> 3MOP [cytosol]. t_3MOP, no gene assigned.
- Neu5Ac [boundary] <=> Neu5Ac [cytosol]. t_Neu5Ac, no gene assigned.
- Glycerol-3-phosphate [boundary] <=> Glycerol-3-phosphate [cytosol]. t_Glycerol-3-phosphate, no gene assigned.
- H+ [boundary] <=> H+ [cytosol]. t_H+, no gene assigned.
- indol [boundary] <=> indol [cytosol]. t_indol, no gene assigned.
- Nicotinamide ribonucleotide [boundary] <=> Nicotinamide ribonucleotide [cytosol]. t_Nicotinamide ribonucleotide, no gene assigned.
- PAN [boundary] <=> PAN [cytosol]. t_PAN, no gene assigned.
- Pyridoxal phosphate [boundary] <=> Pyridoxal phosphate [cytosol]. t_Pyridoxal phosphate, no gene assigned.
- Zn2+ [boundary] <=> Zn2+ [cytosol]. t_Zn2+, no gene assigned.
- meso-2,6-Diaminopimelate [boundary] <=> meso-2,6-Diaminopimelate [cytosol]. t_meso-2,6-Diaminopimelate, no gene assigned.
- L-Serine [boundary] <=> L-Serine [cytosol]. t_L-Serine, no gene assigned.
- D-Fructose [boundary] <=> D-Fructose [cytosol]. t_D-Fructose, no gene assigned.
- D-Mannose [boundary] <=> D-Mannose [cytosol]. t_D-Mannose, no gene assigned.
- Oxalate [boundary] <=> Oxalate [cytosol]. t_Oxalate, no gene assigned.
- L-Rhamnose [boundary] <=> L-Rhamnose [cytosol]. t_L-Rhamnose, no gene assigned.
- beta D-Galactose [boundary] <=> beta D-Galactose [cytosol]. t_beta D-Galactose, no gene assigned.
- L-Fucose [boundary] <=> L-Fucose [cytosol]. t_L-Fucose, no gene assigned.
- Arabinan [boundary] <=> Arabinan [cytosol]. t_Arabinan, no gene assigned.
- Starch [boundary] <=> Starch [cytosol]. t_Starch, no gene assigned.
- octanoate [boundary] <=> octanoate [cytosol]. t_octanoate, no gene assigned.
- Melibiose [boundary] <=> Melibiose [cytosol]. t_Melibiose, no gene assigned.
- Amylose [boundary] <=> Amylose [cytosol]. t_Amylose, no gene assigned.
- Melitose [boundary] <=> Melitose [cytosol]. t_Raffinose_Melitose, no gene assigned.
- Isovaleric acid [boundary] <=> Isovaleric acid [cytosol]. t_Isovaleric_acid, no gene assigned.
- H2O2 [boundary] <=> H2O2 [cytosol]. t_H2O2, no gene assigned.
- NADH [cytosol] + 4 H+ [cytosol] + Ubiquinone-8 [cytosol] => NAD [cytosol] + Ubiquinol-8 [cytosol] + 3 H+ [extracellularC]. NADH dehydrogenase (ubiquinone-8 & 3 protons) (periplasm) (EC 1.6.5.3), no gene assigned.
- QH2 [cytosol] => Q [cytosol] + 2 H+ [extracellularC]. NADH:ubiquinone oxidoreductase (EC 1.6.5.3, 1.6.99.3), no gene assigned.
- NADH [cytosol] + 5 H+ [cytosol] + Ubiquinone-8 [cytosol] => NAD [cytosol] + Ubiquinol-8 [cytosol] + 4 H+ [extracellularC]. NADH dehydrogenase (ubiquinone-8 & 4 protons) (EC 1.6.5.3), no gene assigned.
- NADH [cytosol] + 5 H+ [cytosol] + methylmenaquinone 7 [cytosol] => NAD [cytosol] + methymenaquinol 7 [cytosol] + 4 H+ [extracellularC]. NADH dehydrogenase (methylmenaquinone-7 & 4 protons) (EC 1.6.5.3), no gene assigned.
- NADH [cytosol] + 4.5 H+ [cytosol] + Ubiquinone-8 [cytosol] => NAD [cytosol] + Ubiquinol-8 [cytosol] + 3.5 H+ [extracellularC]. NADH dehydrogenase (ubiquinone-8 & 3.5 protons) (EC 1.6.5.3), no gene assigned.
- Sulfite [boundary] <=> Sulfite [cytosol]. t_Sulfite, no gene assigned.